Glycosphingolipid biosynthesis - globo and isoglobo series - Anopheles merus
KEGG pathway amer00603
Organism: Anopheles merus (Eukaryotes > Animals > Insects > Diptera)
The steps and any description are KEGG's general ones. This genome's genes are matched to them by orthology.
Only part of this genome's gene assignments is listed here.
Class: Metabolism > Glycan biosynthesis and metabolism

## Reactions
Lactosylceramide => Globotriaosylceramide. UDP-D-galactose + Lactosylceramide <=> UDP + Globotriaosylceramide (R05960, EC 2.4.1.228). Catalysed by lactosylceramide 4-alpha-galactosyltransferase: 121603077.
Globoside => Globotriaosylceramide. H2O + Globoside <=> N-Acetyl-D-galactosamine + Globotriaosylceramide (R05963, EC 3.2.1.52). Catalysed by hexosaminidase: 121597263, Hexo2 (121603653).
Forssman antigen => Globoside. H2O + Forssman antigen <=> N-Acetyl-D-galactosamine + Globoside (R05966, EC 3.2.1.49). Catalysed by alpha-N-acetylgalactosaminidase: 121597641.
Globoside => IV4-alpha-Gal-Gb4Cer. UDP-D-galactose + Globoside <=> UDP + IV4-alpha-Gal-Gb4Cer (R11376, EC 2.4.1.228). Catalysed by lactosylceramide 4-alpha-galactosyltransferase: 121603077.
NORint => NOR2 antigen. UDP-D-galactose + NORint <=> UDP + NOR2 antigen (R11377, EC 2.4.1.228). Catalysed by lactosylceramide 4-alpha-galactosyltransferase: 121603077.
